Peptidoglycan biosynthesis in Morganella psychrotolerans

Class: Cell wall biogenesis. Proteins placed by automatic annotation (unreviewed entries).

Member: D-alanine--D-alanine ligase (EC 6.3.2.4). Genes: ddl (AYY18_08520, A0A1B8H7R6)
  2 D-alanine + ATP = D-alanyl-D-alanine + ADP + phosphate + H(+) [RHEA:11224]
Member: UDP-N-acetylmuramate dehydrogenase (EC 1.3.1.98). Genes: murB (AYY18_19960, A0A1B8HBS5)
  UDP-N-acetyl-alpha-D-muramate + NADP(+) = UDP-N-acetyl-3-O-(1-carboxyvinyl)-alpha-D-glucosamine + NADPH + H(+) [RHEA:12248]
Member: glutamate racemase (EC 5.1.1.3). Genes: murI (AYY18_17800, A0A1B8HRC7)
  L-glutamate = D-glutamate [RHEA:12813]
Member: UDP-N-acetylmuramoyl-L-alanine--D-glutamate ligase (EC 6.3.2.9). Genes: murD (AYY18_08500, A0A1B8H7Q1)
  UDP-N-acetyl-alpha-D-muramoyl-L-alanine + D-glutamate + ATP = UDP-N-acetyl-alpha-D-muramoyl-L-alanyl-D-glutamate + ADP + phosphate + H(+) [RHEA:16429]
Member: UDP-N-acetylglucosamine 1-carboxyvinyltransferase (EC 2.5.1.7). Genes: murA (AYY18_03785, A0A1B8HNX6)
  phosphoenolpyruvate + UDP-N-acetyl-alpha-D-glucosamine = UDP-N-acetyl-3-O-(1-carboxyvinyl)-alpha-D-glucosamine + phosphate [RHEA:18681]
Member: UDP-N-acetylmuramate--L-alanine ligase (EC 6.3.2.8). Genes: murC (AYY18_08515, A0A1B8H7R5)
  UDP-N-acetyl-alpha-D-muramate + L-alanine + ATP = UDP-N-acetyl-alpha-D-muramoyl-L-alanine + ADP + phosphate + H(+) [RHEA:23372]
Member: UDP-N-acetylmuramoyl-L-alanyl-D-glutamate--2,6-diaminopimelate ligase (EC 6.3.2.13). Genes: murE (AYY18_08485, A0A1B8H7R4)
  UDP-N-acetyl-alpha-D-muramoyl-L-alanyl-D-glutamate + meso-2,6-diaminopimelate + ATP = UDP-N-acetyl-alpha-D-muramoyl-L-alanyl-gamma-D-glutamyl-meso-2,6-diaminopimelate + ADP + phosphate + H(+) [RHEA:23676]
Member: peptidoglycan glycosyltransferase (EC 2.4.99.28). Genes: AYY18_11120 (A0A1B8H2A9), ftsW (AYY18_08505, A0A1B8H7R9), AYY18_07250 (A0A1B8HB16), mtgA (AYY18_03855, A0A1B8HNV8), mrdB (AYY18_16260, A0A1B8HSJ8)
  [GlcNAc-(1->4)-Mur2Ac(oyl-L-Ala-gamma-D-Glu-L-Lys-D-Ala-D-Ala)](n)-di-trans,octa-cis-undecaprenyl diphosphate + beta-D-GlcNAc-(1->4)-Mur2Ac(oyl-L-Ala-gamma-D-Glu-L-Lys-D-Ala-D-Ala)-di-trans,octa-cis-undecaprenyl diphosphate = [GlcNAc-(1->4)-Mur2Ac(oyl-L-Ala-gamma-D-Glu-L-Lys-D-Ala-D-Ala)](n+1)-di-trans,octa-cis-undecaprenyl diphosphate + di-trans,octa-cis-undecaprenyl diphosphate + H(+) [RHEA:23708]
Member: UDP-N-acetylmuramoyl-tripeptide--D-alanyl-D-alanine ligase (EC 6.3.2.10). Genes: murF (AYY18_08490, A0A1B8H7R0)
  D-alanyl-D-alanine + UDP-N-acetyl-alpha-D-muramoyl-L-alanyl-gamma-D-glutamyl-meso-2,6-diaminopimelate + ATP = UDP-N-acetyl-alpha-D-muramoyl-L-alanyl-gamma-D-glutamyl-meso-2,6-diaminopimeloyl-D-alanyl-D-alanine + ADP + phosphate + H(+) [RHEA:28374]
Member: phospho-N-acetylmuramoyl-pentapeptide-transferase (EC 2.7.8.13). Genes: mraY (AYY18_08495, A0A1B8H7R1)
  UDP-N-acetyl-alpha-D-muramoyl-L-alanyl-gamma-D-glutamyl-meso-2,6-diaminopimeloyl-D-alanyl-D-alanine + di-trans,octa-cis-undecaprenyl phosphate = di-trans,octa-cis-undecaprenyl diphospho-N-acetyl-alpha-D-muramoyl-L-alanyl-D-glutamyl-meso-2,6-diaminopimeloyl-D-alanyl-D-alanine + UMP [RHEA:28386]
Member: undecaprenyldiphospho-muramoylpentapeptide beta-N-acetylglucosaminyltransferase (EC 2.4.1.227). Genes: murG (AYY18_08510, A0A1B8GYX4)
  di-trans,octa-cis-undecaprenyl diphospho-N-acetyl-alpha-D-muramoyl-L-alanyl-D-glutamyl-meso-2,6-diaminopimeloyl-D-alanyl-D-alanine + UDP-N-acetyl-alpha-D-glucosamine = di-trans,octa-cis-undecaprenyl diphospho-[N-acetyl-alpha-D-glucosaminyl-(1->4)]-N-acetyl-alpha-D-muramoyl-L-alanyl-D-glutamyl-meso-2,6-diaminopimeloyl-D-alanyl-D-alanine + UDP + H(+) [RHEA:31227]
Other members. Genes: AYY18_09740 (A0A1B8H569), AYY18_09450 (A0A1B8H5G4), ftsI (AYY18_08480, A0A1B8H7T5), AYY18_07855 (A0A1B8HBC1), AYY18_16250 (A0A1B8HRN7), mrdA (AYY18_16265, A0A1B8HRZ6), AYY18_00590 (A0A1B8HUG9)
